A KEGG organism pathway
Organism: Paracidovorax avenae (Prokaryotes > Bacteria > Betaproteobacteria > Paracidovorax)
Genes are placed on KEGG's reference pathway by orthology. The organism may not use every step.

## Reaction sequence 1 (genes listed for only part of it)
1. Chorismate <=> 4-Hydroxybenzoate. Reaction R01302. No gene is listed for this step.
2. 4-Hydroxybenzoate + all-trans-Polyprenyl diphosphate => 4-Hydroxy-3-polyprenylbenzoate. all-trans-Polyprenyl diphosphate + 4-Hydroxybenzoate <=> 4-Hydroxy-3-polyprenylbenzoate + Diphosphate (R05000, EC 2.5.1.39). Catalysed by 4-hydroxybenzoate polyprenyltransferase: Acav_0568.
3. 4-Hydroxy-3-polyprenylbenzoate => 2-Polyprenylphenol. Reaction R04985. No gene is listed for this step.
4. 2-Polyprenylphenol => 2-Polyprenyl-6-hydroxyphenol. Reaction R08768. No gene is listed for this step.
5. 2-Polyprenyl-6-hydroxyphenol => 2-Polyprenyl-6-methoxyphenol. 2-Polyprenyl-6-hydroxyphenol + S-Adenosyl-L-methionine <=> 2-Polyprenyl-6-methoxyphenol + S-Adenosyl-L-homocysteine (R08769, EC 2.1.1.222). Catalysed by 2-polyprenyl-6-hydroxyphenyl methylase / 3-demethylubiquinone-9 3-methyltransferase: Acav_1977.
6. 2-Polyprenyl-6-methoxyphenol => 2-Methoxy-6-all-trans-polyprenyl-1,4-benzoquinol. Reaction R12658. No gene is listed for this step.
7. 2-Methoxy-6-all-trans-polyprenyl-1,4-benzoquinol => 5-Methoxy-2-methyl-3-(all-trans-polyprenyl)benzene-1,4-diol. S-Adenosyl-L-methionine + 2-Methoxy-6-all-trans-polyprenyl-1,4-benzoquinol <=> S-Adenosyl-L-homocysteine + 5-Methoxy-2-methyl-3-(all-trans-polyprenyl)benzene-1,4-diol (R09737, EC 2.1.1.201). Catalysed by demethylmenaquinone methyltransferase / 2-methoxy-6-polyprenyl-1,4-benzoquinol methylase: Acav_3562.
8. 5-Methoxy-2-methyl-3-(all-trans-polyprenyl)benzene-1,4-diol => 3-Demethylubiquinol. 5-Methoxy-2-methyl-3-(all-trans-polyprenyl)benzene-1,4-diol + Reduced acceptor + Oxygen <=> 3-Demethylubiquinol + Acceptor + H2O (R12067, EC 1.14.99.60). Catalysed by 3-demethoxyubiquinol 3-hydroxylase: Acav_0883.
9. 3-Demethylubiquinol => Ubiquinol. S-Adenosyl-L-methionine + 3-Demethylubiquinol <=> S-Adenosyl-L-homocysteine + Ubiquinol (R12657, EC 2.1.1.64). Catalysed by 2-polyprenyl-6-hydroxyphenyl methylase / 3-demethylubiquinone-9 3-methyltransferase: Acav_1977.

## Further reactions
1,4-Dihydroxy-2-naphthoyl-CoA => 1,4-Dihydroxy-2-naphthoate. 1,4-Dihydroxy-2-naphthoyl-CoA + H2O <=> 1,4-Dihydroxy-2-naphthoate + CoA (R07262, EC 3.1.2.28). Catalysed by 1,4-dihydroxy-2-naphthoyl-CoA hydrolase: Acav_0129.
Demethylmenaquinol => Menaquinol. Demethylmenaquinol + S-Adenosyl-L-methionine <=> Menaquinol + S-Adenosyl-L-homocysteine (R09736, EC 2.1.1.163). Catalysed by demethylmenaquinone methyltransferase / 2-methoxy-6-polyprenyl-1,4-benzoquinol methylase: Acav_3562.
Phylloquinone => Phylloquinol. Phylloquinone + NADH + H+ <=> Phylloquinol + NAD+ (R03816, EC 1.6.5.2). Catalysed by NAD(P)H dehydrogenase (quinone): Acav_2799, Acav_3445; NAD(P)H dehydrogenase (quinone): Acav_2255; NAD(P)H dehydrogenase (quinone): Acav_1314.
Links 2-Polyprenyl-3-methyl-6-methoxy-1,4-benzoquinone and 2-Polyprenyl-3-methyl-5-hydroxy-6-methoxy-1,4-benzoquinone. 2-Polyprenyl-3-methyl-6-methoxy-1,4-benzoquinone + Reduced acceptor + Oxygen <=> 2-Polyprenyl-3-methyl-5-hydroxy-6-methoxy-1,4-benzoquinone + Acceptor + H2O (R08775, EC 1.14.13.-). Catalysed by 3-demethoxyubiquinol 3-hydroxylase: Acav_0883.
Menaquinone => Menaquinol. Menaquinone + H+ + NADH <=> Menaquinol + NAD+ (R02964, EC 1.6.5.2). Catalysed by NAD(P)H dehydrogenase (quinone): Acav_2799, Acav_3445; NAD(P)H dehydrogenase (quinone): Acav_2255; NAD(P)H dehydrogenase (quinone): Acav_1314.
3-(4-Hydroxyphenyl)pyruvate => Homogentisate. 3-(4-Hydroxyphenyl)pyruvate + Oxygen <=> Homogentisate + CO2 (R02521, EC 1.13.11.27). Catalysed by 4-hydroxyphenylpyruvate dioxygenase: Acav_4061.
4-Hydroxybenzoyl-CoA => 4-Hydroxybenzoate. 4-Hydroxybenzoyl-CoA + H2O <=> 4-Hydroxybenzoate + CoA (R01301, EC 3.1.2.23). Catalysed by 4-hydroxybenzoyl-CoA thioesterase: Acav_3343.
2-Polyprenyl-6-methoxy-1,4-benzoquinone + S-Adenosyl-L-methionine <=> 2-Polyprenyl-3-methyl-6-methoxy-1,4-benzoquinone + S-Adenosyl-L-homocysteine (R08774). Catalysed by demethylmenaquinone methyltransferase / 2-methoxy-6-polyprenyl-1,4-benzoquinol methylase: Acav_3562.

Name of this pathway: Ubiquinone and other terpenoid-quinone biosynthesis - Paracidovorax avenae
KEGG pathway aaa00130
Class: Metabolism > Metabolism of cofactors and vitamins
